16bestgem Pylaiella littoralis: Reactions with no subsystem (part 7 of 11)
Organism: Pylaiella littoralis
1071 reactions and 3301 genes.

- S-adenosyl-L-methionine + a cytidine 32 in tRNA → a 2'-O-methylcytidine32 in tRNA + S-adenosyl-L-homocysteine + H+ in the cytosol. S-adenosyl-L-methionine:tRNA (cytidine32/uridine32-2'-O)-methyltransferase, encoded by P_littoralis_Contig58_113_3.
- UDP-N-acetyl-α-D-glucosamine + a [protein]-L-serine → UDP + an N-acetyl-β-D-glucosaminyl-L-serine-[protein] + H+ in the cytosol. O-GlcNAc transferase, encoded by (P_littoralis_Contig213_71_1) or (P_littoralis_Contig554_17_1) or (P_littoralis_Contig108_99_4) or (P_littoralis_Contig143_90_1) or (P_littoralis_Contig88_37_1) or (P_littoralis_Contig1007_15_1) or (P_littoralis_Contig753_20_2) or (P_littoralis_Contig70_110_1) or (P_littoralis_Contig38_28_24) or (P_littoralis_Contig40_121_5) or (P_littoralis_Contig103_14_3) or (P_littoralis_Contig653_19_2) or (P_littoralis_Contig108_94_15) or (P_littoralis_Contig193_95_1).
- UDP-N-acetyl-α-D-glucosamine + a [protein]-L-threonine → UDP + an N-acetyl-β-D-glucosaminyl-L-threonine-[protein] + H+ in the cytosol. O-GlcNAc transferase, encoded by (P_littoralis_Contig753_20_2) or (P_littoralis_Contig103_14_3) or (P_littoralis_Contig38_28_24) or (P_littoralis_Contig108_94_15) or (P_littoralis_Contig108_99_4) or (P_littoralis_Contig1007_15_1) or (P_littoralis_Contig213_71_1) or (P_littoralis_Contig554_17_1) or (P_littoralis_Contig143_90_1) or (P_littoralis_Contig88_37_1) or (P_littoralis_Contig70_110_1) or (P_littoralis_Contig40_121_5) or (P_littoralis_Contig653_19_2) or (P_littoralis_Contig193_95_1).
- a [protein]-N6-D-ribulosyl-L-lysine + ATP ⇌ a [protein]-N6-(3-O-phospho-D-ribulosyl)-L-lysine + ADP + H+ in the cytosol. ATP:[protein]-N6-D-ribulosyl-L-lysine 3-phosphotransferase, encoded by (P_littoralis_Contig188_20_1) or (P_littoralis_Contig32_113_1) or (P_littoralis_Contig188_20_1 and P_littoralis_Contig188_24_3) or (P_littoralis_Contig8_116_1).
- ATP + a [protein]-N6-(1-deoxy-D-fructos-1-yl)-L-lysine → a [protein]-N6-(1-deoxy-3-O-phospho-D-fructos-1-yl)-L-lysine + ADP + H+ in the cytosol. ATP:[protein]-N6-D-fructosyl-L-lysine 3-phosphotransferase, encoded by P_littoralis_Contig188_20_1 and P_littoralis_Contig188_24_3.
- an α-D-galactoside + H2O → α-D-galactopyranose + a non galactosylated galactose acceptor in the cytosol. alpha-galactosidase, encoded by (P_littoralis_Contig64_156_1) or (P_littoralis_Contig432_46_11) or (P_littoralis_Contig432_46_11 and P_littoralis_Contig64_156_1).
- an N-acylphosphatidylethanolamine + H2O → an N-acylethanolamine + a phosphatidate + H+ in the cytosol. N-acetylphosphatidylethanolamine phosphatidohydrolase, encoded by P_littoralis_Contig129_19_2.
- a maltodextrin + ATP + H2O ⇌ a 6-phosphogluco-maltodextrin + AMP + phosphate in the cytosol. RXN-12201, encoded by (P_littoralis_Contig853_10_1) or (P_littoralis_Contig245_32_3) or (P_littoralis_Contig1_276_2) or (P_littoralis_Contig245_32_3 and P_littoralis_Contig245_32_2) or (P_littoralis_Contig27_195_2).
- (2-hydroxyphenyl)methyl 1-hydroxy-6-oxocyclohex-2-ene-1-carboxylate + H2O → 1-hydroxy-6-oxocyclohex-2-ene-1-carboxylate + salicyl alcohol + H+ in the cytosol. RXN-12252, encoded by (P_littoralis_Contig126_105_10) or (P_littoralis_Contig7_66_2).
- ATP + (2E,6E)-farnesol → ADP + (2E,6E)-farnesyl phosphate + H+ in the cytosol. RXN-12304, encoded by P_littoralis_Contig270_69_2.
- ATP + geraniol → ADP + geranyl monophosphate + H+ in the cytosol. RXN-12307, encoded by P_littoralis_Contig270_69_2.
- ATP + geranylgeraniol → ADP + all-trans-geranyl-geranyl monophosphate + H+ in the cytosol. RXN-12325, encoded by P_littoralis_Contig270_69_2.
- (3S)-2,3-epoxy-2,3-dihydrosqualene → (17Z)-protosta-17(20),24-dien-3β-ol in the cytosol. (3S)-2,3-epoxy-2,3-dihydrosqualene mutase [cyclizing, (17Z)-protosta-17(20),24-dien-3beta-ol-forming], encoded by P_littoralis_Contig221_72_1.
- a reduced 2[4Fe-4s] ferredoxin + NAD+ + H+ ⇌ an oxidized 2[4Fe-4s] ferredoxin + NADH in the cytosol. ferredoxin-NAD+ reductase, encoded by (P_littoralis_Contig8_174_3) or (P_littoralis_Contig9_248_1).
- 2 S-adenosyl-L-methionine + a guanine26 in tRNA → an N2dimethylguanine26 in tRNA + 2 S-adenosyl-L-homocysteine + 2 H+ in the cytosol. S-adenosyl-L-methionine:tRNA (guanine26-N2)-dimethyltransferase, encoded by (P_littoralis_Contig71_107_1) or (P_littoralis_Contig116_121_2) or (P_littoralis_Contig323_41_4) or (P_littoralis_Contig116_121_2 and P_littoralis_Contig71_107_1).
- S-adenosyl-L-methionine + a guanine26/guanine27 in tRNA → an N2-methylguanine26/guanine27 in tRNA + S-adenosyl-L-homocysteine + H+ in the cytosol. S-adenosyl-L-methionine:tRNA (guanine26-N2/guanine27-N2)-dimethyltransferase, encoded by (P_littoralis_Contig116_121_2) or (P_littoralis_Contig71_107_1) or (P_littoralis_Contig116_121_2 and P_littoralis_Contig71_107_1).
- S-adenosyl-L-methionine + an N2-methylguanine26/guanine27 in tRNA → an N2 dimethylguanine26/guanine27 in tRNA + S-adenosyl-L-homocysteine + H+ in the cytosol. S-adenosyl-L-methionine:tRNA (guanine26-N2/guanine27-N2)-dimethyltransferase, encoded by (P_littoralis_Contig116_121_2 and P_littoralis_Contig71_107_1) or (P_littoralis_Contig116_121_2) or (P_littoralis_Contig71_107_1).
- S-adenosyl-L-methionine + an N2 dimethylguanine26/guanine27 in tRNA → an N2-dimethylguanine26/N2-methylguanine27 + S-adenosyl-L-homocysteine + H+ in the cytosol. S-adenosyl-L-methionine:tRNA (guanine26-N2/guanine27-N2)-dimethyltransferase, encoded by (P_littoralis_Contig116_121_2) or (P_littoralis_Contig71_107_1) or (P_littoralis_Contig116_121_2 and P_littoralis_Contig71_107_1).
- S-adenosyl-L-methionine + an N2-dimethylguanine26/N2-methylguanine27 → an N2-dimethylguanine26/N2-dimethylguanine27 + S-adenosyl-L-homocysteine + H+ in the cytosol. S-adenosyl-L-methionine:tRNA (guanine26-N2/guanine27-N2)-dimethyltransferase, encoded by (P_littoralis_Contig116_121_2) or (P_littoralis_Contig71_107_1) or (P_littoralis_Contig116_121_2 and P_littoralis_Contig71_107_1).
- 4 S-adenosyl-L-methionine + a guanine26/guanine27 in tRNA → an N2-dimethylguanine26/N2-dimethylguanine27 + 4 S-adenosyl-L-homocysteine + 4 H+ in the cytosol. S-adenosyl-L-methionine:tRNA (guanine26-N2/guanine27-N2)-dimethyltransferase, encoded by (P_littoralis_Contig116_121_2) or (P_littoralis_Contig71_107_1) or (P_littoralis_Contig116_121_2 and P_littoralis_Contig71_107_1).
- S-adenosyl-L-methionine + a guanine37 in tRNA → an N1-methylguanine37 in tRNA + S-adenosyl-L-homocysteine + H+ in the cytosol. MJ0883 (gene name), encoded by P_littoralis_Contig1068_3_11.
- S-adenosyl-L-methionine + a guanine9 in tRNA → an N1-methylguanine9 in tRNA + S-adenosyl-L-homocysteine + H+ in the cytosol. S-adenosyl-L-methionine:tRNA (guanine9-N1)-methyltransferase, encoded by (P_littoralis_Contig15_216_2) or (P_littoralis_Contig146_113_1).
- 2 S-adenosyl-L-methionine + an adenine57/adenine58 in tRNA → 2 S-adenosyl-L-homocysteine + N1-methyladenine57/N1-methyladenine58 in tRNA + 2 H+ in the cytosol. AqTrmI, encoded by (P_littoralis_Contig165_24_2) or (P_littoralis_Contig140_44_1) or (P_littoralis_Contig1_400_1) or (P_littoralis_Contig235_80_2).
- S-adenosyl-L-methionine + an adenine22 in tRNA → N1-methyladenine22 in tRNA + S-adenosyl-L-homocysteine + H+ in the cytosol. S-adenosyl-L-methionine:tRNA (adenine22-N1)-methyltransferase, encoded by P_littoralis_Contig588_56_1.
- GDP-α-D-glucose + phosphate ⇌ α-D-glucopyranose 1-phosphate + GDP + H+ in the cytosol. GDP-D-glucose phosphorylase, encoded by P_littoralis_Contig363_9_4.
- a carotenoid ψ-end group → a carotenoid ε-end group in the cytosol. CrtL-e, encoded by P_littoralis_Contig254_62_2.
- a carotenoid ψ-end group → a carotenoid β-end group in the cytosol. CrtL, encoded by P_littoralis_Contig254_62_2.
- mitochondrial tRNA uridine 27/28 → mitochondrial tRNA pseudouridine 27/28 in the cytosol. tRNA pseudouridine synthase, encoded by (P_littoralis_Contig76_48_1) or (P_littoralis_Contig887_19_8) or (P_littoralis_Contig4_290_3) or (P_littoralis_Contig69_10_1).
- a uridine31 in tRNA → a pseudouridine31 in tRNA in the cytosol. tRNA pseudouridine synthase, encoded by (P_littoralis_Contig4_290_3) or (P_littoralis_Contig887_19_8) or (P_littoralis_Contig76_48_1) or (P_littoralis_Contig69_10_1).
- 5'-phospho-ribonucleotide-[tRNAHis] + ATP + GTP + H2O → 5'-phospho-guanosine-ribonucleotide-[tRNAHis] + AMP + 2 diphosphate + H+ in the cytosol. Thg1 (ambiguous), encoded by P_littoralis_Contig19_76_2.
- an organic molecule + H2O + 2 dioxygen → an alcohol + 2 superoxide + 2 H+ in the cytosol. xanthine oxidase (superoxide-forming), encoded by (P_littoralis_Contig974_13_4) or (P_littoralis_Contig215_54_1).
- 3-dehydrosphinganine + NADPH + H+ → L-threo-sphinganine + NADP+ in the cytosol. RXN-12645, encoded by (P_littoralis_Contig94_80_2) or (P_littoralis_Contig549_13_1).
- a uridine38/39 in tRNA → a pseudouridine38/39 in tRNA in the cytosol. tRNA pseudouridine synthase, encoded by (P_littoralis_Contig76_48_1) or (P_littoralis_Contig841_9_4) or (P_littoralis_Contig4_290_3) or (P_littoralis_Contig887_19_8) or (P_littoralis_Contig69_10_1) or (P_littoralis_Contig402_55_2).
- a 5'-(N7-methyl 5'-triphosphoguanosine)-(ribonucleotide)-[mRNA] + H2O → N7-methylguanosine 5'-diphosphate + a 5'-phosphopurine-[mRNA] + 2 H+ in the cytosol. m7GpppN-mRNA hydrolase, encoded by (P_littoralis_Contig130_49_2) or (P_littoralis_Contig612_10_1).
- a 5'-(N7-methyl 5'-triphosphoguanosine)-(ribonucleotide)-[mRNA] + H2O → N7-methylguanosine 5'-phosphate + a diphospho-5'-ribonucleotide-[mRNA] + 2 H+ in the cytosol. m7GpppX diphosphatase, encoded by (P_littoralis_Contig81_146_3) or (P_littoralis_Contig62_32_2) or (P_littoralis_Contig35_188_4 and P_littoralis_Contig471_10_2).
- (2S)-ethylmalonyl-CoA + H+ → butanoyl-CoA + CO2 in the cytosol. (S)-ethylmalonyl-CoA carboxy-lyase (butanoyl-CoA-forming), encoded by P_littoralis_Contig94_32_2.
- butanoyl-CoA + L-carnitine → O-butanoyl-L-carnitine + coenzyme A in the cytosol. RXN-18368, encoded by (P_littoralis_Contig4_255_2) or (P_littoralis_Contig75_124_1).
- (2R,3S)-3-isopropylmalate + NAD+ → 4-methyl-2-oxopentanoate + CO2 + NADH in the cytosol. 3-isopropylmalate dehydrogenase, encoded by P_littoralis_Contig329_57_4.
- 4-methyl-2-oxopentanoate + a [BCAA dehydrogenase E2 protein] N6-lipoyl-L-lysine + H+ → a [apo BCAA dehydrogenase E2 protein] N6-S-[3-methylbutanoyl]dihydrolipoyl-L-lysine + CO2 in the cytosol. 4-methyl-2-oxopentanoate dehydrogenase (lipoamide), encoded by (P_littoralis_Contig652_27_3) or (P_littoralis_Contig975_20_6) or (P_littoralis_Contig25_102_1) or (P_littoralis_Contig265_92_4) or (P_littoralis_Contig1406_6_1).
- S-sulfanylglutathione + dioxygen + H2O → glutathione + sulfite + 2 H+ in the cytosol. Sulfur:oxygen oxidoreductase, encoded by P_littoralis_Contig64_164_1.
- (2R,3S)-3-isopropylmalate ⇌ (2S)-2-isopropylmalate in the cytosol. 3-isopropylmalate dehydratase, encoded by (P_littoralis_Contig398_4_2) or (P_littoralis_Contig201_34_1) or (P_littoralis_Contig246_20_3).
- magnesium-protoporphyrin IX 13-monomethyl ester + 3 NADPH + 2 H+ + 3 dioxygen → 3,8-divinyl protochlorophyllide a + 3 NADP+ + 5 H2O in the cytosol. RXN-13191, encoded by (P_littoralis_Contig53_102_1) or (P_littoralis_Contig214_1_4).
- 3,8-divinyl protochlorophyllide a + NADPH + H+ → protochlorophyllide a + NADP+ in the cytosol. RXN1F-72, encoded by P_littoralis_Contig642_22_1.
- protochlorophyllide a + NADPH + H+ + hν → chlorophyllide a + NADP+ in the cytosol. NADPH-protochlorophyllide oxidoreductase, encoded by P_littoralis_Contig367_17_1.
- sepiapterin + NADPH + H+ → L-threo-7,8-dihydrobiopterin + NADP+ in the cytosol. L-threo-7,8-dihydrobiopterin:NADP+ oxidoreductase, encoded by P_littoralis_Contig22_41_6.
- an N-terminal-(A/S)PK-[protein] + 3 S-adenosyl-L-methionine → 3 S-adenosyl-L-homocysteine + an N terminal N,N,N-trimethyl-(A/S)PK-[protein] + 3 H+ in the cytosol. RXN-13225, encoded by P_littoralis_Contig21_121_2.
- 2 S-adenosyl-L-methionine + an N-terminal-PPK-[protein] → 2 S-adenosyl-L-homocysteine + an N terminal N,N-dimethyl-PPK-[protein] + 2 H+ in the cytosol. RXN-13226, encoded by P_littoralis_Contig21_121_2.
- tetradecanoate + a soluble [acyl-carrier protein] + ATP → a myristoyl-[acp] + AMP + diphosphate in the cytosol. long-chain fatty acid [acyl-carrier-protein] ligase, encoded by P_littoralis_Contig650_21_4.
- phosphatidylglycerolphosphate (1-oleoyl, 2-palmitoyl) + H2O → 1-oleoyl-2-palmitoyl-phosphatidylglycerol + phosphate in the cytosol. PGP phosphatase, encoded by (P_littoralis_Contig130_110_6) or (P_littoralis_Contig32_125_1) or (P_littoralis_Contig50_60_2) or (P_littoralis_Contig177_35_2).
- 2 geranylgeranyl diphosphate → 15-cis-phytoene + 2 diphosphate in the cytosol. 15-cis-phytoene synthase, encoded by (P_littoralis_Contig395_42_3) or (P_littoralis_Contig1_283_1) or (P_littoralis_Contig50_26_1).
- 15-cis-phytoene + 2 a plastoquinone → 9,15,9'-tri-cis-ζ-carotene + 2 a plastoquinol in the cytosol. 15-cis-phytoene desaturase, encoded by (P_littoralis_Contig62_77_1) or (P_littoralis_Contig690_12_3) or (P_littoralis_Contig105_28_2).
- a 1-phosphatidyl-1D-myo-inositol 4-phosphate + H2O → a 1,2-diacyl-sn-glycerol + D-myo-inositol (1,4)-bisphosphate + H+ in the cytosol. RXN-13334, encoded by (P_littoralis_Contig12_18_2) or (P_littoralis_Contig22_41_6) or (P_littoralis_Contig314_13_1).
- 2 S-adenosyl-L-methionine + uroporphyrinogen-III → 2 S-adenosyl-L-homocysteine + precorrin-2 + H+ in the cytosol. S-Adenosyl-L-methionine:uroporphyrin-III C-methyltransferase, encoded by P_littoralis_Contig471_27_1.
- (5Z,8Z,11Z,14Z,17Z)-icosapentaenoyl-CoA + H2O → (5Z,8Z,11Z,14Z,17Z)-icosapentaenoate + coenzyme A + H+ in the cytosol. eicosapentaenoyl-CoA hydrolase, encoded by (P_littoralis_Contig2_7_1) or (P_littoralis_Contig413_32_1) or (P_littoralis_Contig46_37_3).
- dihomo γ-linolenoyl-CoA + H2O → di-homo-γ-linolenate + coenzyme A + H+ in the cytosol. rxn11717, encoded by (P_littoralis_Contig46_37_3) or (P_littoralis_Contig2_7_1) or (P_littoralis_Contig413_32_1).
- 3 dioxygen + 11-oxo-β-amyrin + 3 a reduced [NADPH-hemoprotein reductase] → glycyrrhetinate + 3 an oxidized [NADPH-hemoprotein reductase] + 4 H2O + H+ in the cytosol. RXN-13506, encoded by (P_littoralis_Contig538_26_1 and P_littoralis_Contig143_122_1) or (P_littoralis_Contig697_11_2).
- 3 S-adenosyl-L-methionine + [fructose-bisphosphate aldolase]-lysine → 3 S-adenosyl-L-homocysteine + a [fructose-bisphosphate aldolase]-N6,N6,N6-trimethyl-L-lysine + 3 H+ in the cytosol. RXN-13588, encoded by (P_littoralis_Contig644_28_2) or (P_littoralis_Contig28_215_1) or (P_littoralis_Contig281_8_1).
- mycophenolic acid O-acyl-glucuronide + H2O → mycophenolate + D-glucopyranuronate + H+ in the cytosol. mycophenolic acid O-acyl-glucuronide-ester hydrolase, encoded by P_littoralis_Contig29_123_1.
- a mercapturate + H2O → an L-cysteine-S-conjugate + acetate in the cytosol. RXN-13684, encoded by (P_littoralis_Contig261_16_1) or (P_littoralis_Contig107_142_1).
- 2 an oxidized adrenodoxin + NADPH → 2 a reduced adrenodoxin + NADP+ + H+ in the cytosol. RXN-13685, encoded by (P_littoralis_Contig171_121_1) or (P_littoralis_Contig8_174_3) or (P_littoralis_Contig44_64_4) or (P_littoralis_Contig44_64_5 and P_littoralis_Contig44_64_4).
- 3-hydroxy-isobutanoyl-CoA + H2O → 3-hydroxy-isobutanoate + H+ + coenzyme A in the cytosol. 3-Hydroxy-2-methylpropanoyl-CoA hydrolase, encoded by (P_littoralis_Contig51_23_1) or (P_littoralis_Contig210_26_4).
- (2R)-homocitrate → (1R,2S)-homoisocitrate in the cytosol. (R)-2-hydroxybutane-1,2,4-tricarboxylate hydro-lyase [(1R,2S)-1-hydroxybutane-1,2,4-tricarboxylate-forming], encoded by (P_littoralis_Contig246_20_3) or (P_littoralis_Contig279_69_1).
- S-adenosyl-L-methionine + thiobenzoate → (S)-methyl thiobenzoate + S-adenosyl-L-homocysteine + H+ in the cytosol. thiol S-methyltransferase, encoded by P_littoralis_Contig595_12_2.
- S-adenosyl-L-methionine + thiophenol → thioanisole + S-adenosyl-L-homocysteine in the cytosol. thiol S-methyltransferase, encoded by P_littoralis_Contig595_12_2.
- S-adenosyl-L-methionine + furfuryl thiol → furfuryl methyl sulfide + S-adenosyl-L-homocysteine + H+ in the cytosol. thiol S-methyltransferase, encoded by P_littoralis_Contig595_12_2.
- a 14α-methylsteroid + 3 dioxygen + 3 a reduced [NADPH-hemoprotein reductase] → a Δ14steroid + formate + 4 H2O + 3 an oxidized [NADPH-hemoprotein reductase] + H+ in the cytosol. RXN-13961, encoded by P_littoralis_Contig65_22_3.
- H+ + an adenine in double-stranded RNA + H2O → a hypoxanthine in double-stranded RNA + ammonium in the cytosol. ADAR1, encoded by P_littoralis_Contig1_204_3.
- H+ + an adenine37 in tRNAala + H2O ⇌ a hypoxanthine37 in tRNAala + ammonium in the cytosol. ADAR1, encoded by (P_littoralis_Contig376_40_1) or (P_littoralis_Contig1_204_3) or (P_littoralis_Contig1249_1_4).
- H+ + an adenine34 in tRNA + H2O → a hypoxanthine 34 in tRNAs + ammonium in the cytosol. ADAR1, encoded by P_littoralis_Contig3_30_2.
- a nucleoside triphosphate + 2 H2O → 2 phosphate + 2 H+ + a nucleoside 5'-monophosphate in the cytosol. nucleoside-triphosphatase, encoded by (P_littoralis_Contig99_132_1) or (P_littoralis_Contig435_37_1) or (P_littoralis_Contig40_23_8).
- citrate ⇌ D-threo-isocitrate in the cytosol. aconitate hydratase, putative / citrate hydro-lyase/aconitase, putative, encoded by (P_littoralis_Contig246_20_3) or (P_littoralis_Contig279_69_1).
- (R)-methylmalonate-semialdehyde ⇌ (S)-methylmalonate-semialdehyde in the cytosol. RXN-14056, no gene assigned.
- glycerophosphoglycerol + H2O → glycerol + sn-glycerol 3-phosphate + H+ in the cytosol. Glycerophosphodiester phosphodiesterase (Glycerophosphoglycerol), encoded by (P_littoralis_Contig486_9_2) or (P_littoralis_Contig47_29_1) or (P_littoralis_Contig148_5_2) or (P_littoralis_Contig683_8_1 and P_littoralis_Contig166_101_1 and P_littoralis_Contig271_2_1 and P_littoralis_Contig976_18_1 and P_littoralis_Contig816_17_1) or (P_littoralis_Contig49_145_1) or (P_littoralis_Contig859_3_5).
- sn-glycerol 3-phosphate + ubiquinone-8 → ubiquinol-8 + glycerone phosphate in the cytosol. glycerol-3-phosphate dehydrogenase (ubiquinone-8), encoded by (P_littoralis_Contig63_129_1) or (P_littoralis_Contig158_94_6) or (P_littoralis_Contig40_25_2).
- D-sedoheptulose 1-phosphate ⇌ glycerone phosphate + D-erythrose in the cytosol. RXN-19916, encoded by (P_littoralis_Contig87_170_2) or (P_littoralis_Contig1_283_1) or (P_littoralis_Contig52_3_1) or (P_littoralis_Contig301_7_1) or (P_littoralis_Contig100_25_3) or (P_littoralis_Contig44_64_4) or (P_littoralis_Contig449_11_2) or (P_littoralis_Contig391_48_1) or (P_littoralis_Contig85_112_2) or (P_littoralis_Contig391_10_3) or (P_littoralis_Contig44_64_5 and P_littoralis_Contig44_64_4) or (P_littoralis_Contig391_10_3 and P_littoralis_Contig391_48_1) or (P_littoralis_Contig44_64_5) or (P_littoralis_Contig227_77_1) or (P_littoralis_Contig85_112_2 and P_littoralis_Contig449_11_2) or (P_littoralis_Contig365_4_1).
- menaquinone-9 + sn-glycerol 3-phosphate → menaquinol-9 + glycerone phosphate in the cytosol. RXN-21405, encoded by (P_littoralis_Contig63_129_1) or (P_littoralis_Contig158_94_6) or (P_littoralis_Contig40_25_2).
- ubiquinone-6 + sn-glycerol 3-phosphate → ubiquinol-6 + glycerone phosphate in the cytosol. sn-glycerol 3-phosphate:ubiquinone oxidoreductase, encoded by (P_littoralis_Contig63_129_1) or (P_littoralis_Contig158_94_6) or (P_littoralis_Contig40_25_2).
- cytidine-3'-monophosphate + H2O → phosphate + cytidine in the cytosol. 3'-nucleotidase, encoded by P_littoralis_Contig498_8_6.
- cytidine + GTP → H+ + CMP + GDP in the cytosol. GTP:cytidine 5'-phosphotransferase, encoded by (P_littoralis_Contig609_44_4) or (P_littoralis_Contig164_16_1) or (P_littoralis_Contig256_47_6) or (P_littoralis_Contig8_146_2).
- uridine 3'-monophosphate + H2O → uridine + phosphate in the cytosol. 3'-nucleotidase, encoded by P_littoralis_Contig498_8_6.
- GTP + uridine → H+ + UMP + GDP in the cytosol. GTP:uridine 5'-phosphotransferase, encoded by (P_littoralis_Contig164_16_1) or (P_littoralis_Contig609_44_4) or (P_littoralis_Contig256_47_6) or (P_littoralis_Contig8_146_2).
- phosphoenolpyruvate + GDP + H+ → pyruvate + GTP in the cytosol. RXN-14117, encoded by (P_littoralis_Contig34_44_1) or (P_littoralis_Contig7_219_1) or (P_littoralis_Contig88_30_1) or (P_littoralis_Contig316_29_1) or (P_littoralis_Contig6_126_2).
- guanosine 3'-monophosphate + H2O → guanosine + phosphate in the cytosol. 3'-nucleotidase, encoded by P_littoralis_Contig498_8_6.
- adenosine 3'-monophosphate + H2O → adenosine + phosphate in the cytosol. 3'-nucleotidase, encoded by P_littoralis_Contig498_8_6.
- H+ + 5-fluorocytosine + H2O → 5-fluorouracil + ammonium in the cytosol. RXN-14129, encoded by P_littoralis_Contig71_131_1 and P_littoralis_Contig3_30_2.
- glycerophosphoserine + H2O → H+ + sn-glycerol 3-phosphate + L-serine in the cytosol. Glycerophosphodiester phosphodiesterase (Glycerophosphoserine), encoded by (P_littoralis_Contig486_9_2) or (P_littoralis_Contig47_29_1) or (P_littoralis_Contig148_5_2) or (P_littoralis_Contig683_8_1 and P_littoralis_Contig166_101_1 and P_littoralis_Contig271_2_1 and P_littoralis_Contig976_18_1 and P_littoralis_Contig816_17_1) or (P_littoralis_Contig49_145_1) or (P_littoralis_Contig859_3_5).
- L-serine → pyruvate + ammonium in the cytosol. L-serine ammonia-lyase, encoded by (P_littoralis_Contig21_148_1) or (P_littoralis_Contig1_226_2) or (P_littoralis_Contig33_80_4) or (P_littoralis_Contig64_51_1 and P_littoralis_Contig458_4_1 and P_littoralis_Contig20_122_3) or (P_littoralis_Contig133_111_1).
- L-serine + NADP+ → 2-aminoacetaldehyde + NADPH + CO2 in the cytosol. RXN-16003, encoded by P_littoralis_Contig4_335_2.
- L-serine + (1S,2R)-1-C-(indol-3-yl)glycerol 3-phosphate → L-tryptophan + H2O + D-glyceraldehyde 3-phosphate in the cytosol. L-Serine hydro-lyase (adding indoleglycerol-phosphate), encoded by (P_littoralis_Contig64_51_1 and P_littoralis_Contig458_4_1 and P_littoralis_Contig20_122_3) or (P_littoralis_Contig33_80_4) or (P_littoralis_Contig859_3_5).
- 2,5-diamino-6-(5-phospho-D-ribosylamino)pyrimidin-4(3H)-one + NADPH + H+ → 2,5-diamino-6-(5-phospho-D-ribitylamino)pyrimidin-4(3H)-one + NADP+ in the cytosol. 2,5-diamino-6-ribosylamino-4(3H)-pyrimidinone 5'-phosphate reductase (nadph), encoded by P_littoralis_Contig17_193_1.
- phosphoenolpyruvate + dADP + H+ → pyruvate + dATP in the cytosol. RXN-14192, encoded by (P_littoralis_Contig88_30_1) or (P_littoralis_Contig7_219_1) or (P_littoralis_Contig316_29_1) or (P_littoralis_Contig34_44_1) or (P_littoralis_Contig6_126_2).
- 5-methylcytosine + H2O + H+ → thymine + ammonium in the cytosol. 5-Methylcytosine aminohydrolase, encoded by P_littoralis_Contig71_131_1 and P_littoralis_Contig3_30_2.
- dCTP + 2 H2O → dCMP + 2 phosphate + 2 H+ in the cytosol. RXN-14198, encoded by (P_littoralis_Contig99_132_1) or (P_littoralis_Contig40_23_8).
- dUTP + 2 H2O → dUMP + 2 phosphate + 2 H+ in the cytosol. RXN-14199, encoded by (P_littoralis_Contig99_132_1) or (P_littoralis_Contig40_23_8).
- dTTP + 2 H2O → dTMP + 2 phosphate + 2 H+ in the cytosol. RXN-14200, encoded by (P_littoralis_Contig99_132_1) or (P_littoralis_Contig40_23_8).
- GTP + 2 H2O → GMP + 2 phosphate + 2 H+ in the cytosol. GTP diphosphohydrolase, encoded by (P_littoralis_Contig99_132_1) or (P_littoralis_Contig40_23_8).
- phosphoenolpyruvate + dGDP + H+ → pyruvate + dGTP in the cytosol. RXN-14207, encoded by (P_littoralis_Contig34_44_1) or (P_littoralis_Contig88_30_1) or (P_littoralis_Contig7_219_1) or (P_littoralis_Contig316_29_1) or (P_littoralis_Contig6_126_2).
- H2O + dGTP → H+ + triphosphate + 2'-deoxyguanosine in the cytosol. dGTPase, encoded by P_littoralis_Contig86_91_3.
- dGTP + 2 H2O → dGMP + 2 phosphate + 2 H+ in the cytosol. RXN-14208, encoded by (P_littoralis_Contig99_132_1) or (P_littoralis_Contig40_23_8).
- β-nicotinate D-ribonucleotide + H2O → β-D-ribosylnicotinate + phosphate in the cytosol. Nicotinate D-ribonucleotide phosphohydrolase, encoded by (P_littoralis_Contig162_36_1) or (P_littoralis_Contig26_68_2) or (P_littoralis_Contig161_8_5) or (P_littoralis_Contig96_51_2) or (P_littoralis_Contig10_256_4) or (P_littoralis_Contig241_31_1) or (P_littoralis_Contig142_117_4 and P_littoralis_Contig288_51_1).
- N-acetyl-α-D-muramoyl-L-alanine(1-) + H2O → N-acetyl-D-muramate + L-alanine in the cytosol. RXN-14267, encoded by P_littoralis_Contig47_31_1.
- 5-amino-4-imidazolecarboxyamide + 5-phospho-α-D-ribose 1-diphosphate → 5-amino-1-(5-phospho-D-ribosyl)imidazole-4-carboxamide + diphosphate in the cytosol. 5-amino-4-imidazolecarboxamide phosphoribosyltransferase, encoded by P_littoralis_Contig23_93_1.
- maltoheptaose + H2O → maltohexaose + D-glucopyranose in the cytosol. RXN-14283, encoded by (P_littoralis_Contig51_114_1) or (P_littoralis_Contig310_77_4) or (P_littoralis_Contig25_150_1).
- maltohexaose + H2O → maltopentaose + D-glucopyranose in the cytosol. Maltodextrin glucosidase (maltohexaose), encoded by (P_littoralis_Contig51_114_1) or (P_littoralis_Contig310_77_4) or (P_littoralis_Contig25_150_1).
- a peptide with an internal Lys-Lys bond + H2O → a peptide with L-lysine-L-lysine at the C-terminal + a peptide in the cytosol. RXN-14341, encoded by (P_littoralis_Contig197_101_3) or (P_littoralis_Contig86_97_6) or (P_littoralis_Contig965_16_3 and P_littoralis_Contig1010_15_6 and P_littoralis_Contig1272_5_1 and P_littoralis_Contig353_64_4 and P_littoralis_Contig1010_14_1 and P_littoralis_Contig353_64_1 and P_littoralis_Contig1272_4_1 and P_littoralis_Contig934_20_5) or (P_littoralis_Contig225_71_5) or (P_littoralis_Contig452_6_3).
- a peptide with an internal L-Lys-L-Arg motif + H2O → a peptide with lysine-arginine at the C-terminal + a peptide in the cytosol. RXN-14342, encoded by (P_littoralis_Contig197_101_3) or (P_littoralis_Contig86_97_6) or (P_littoralis_Contig965_16_3 and P_littoralis_Contig1010_15_6 and P_littoralis_Contig1272_5_1 and P_littoralis_Contig353_64_4 and P_littoralis_Contig1010_14_1 and P_littoralis_Contig353_64_1 and P_littoralis_Contig1272_4_1 and P_littoralis_Contig934_20_5) or (P_littoralis_Contig225_71_5) or (P_littoralis_Contig452_6_3).
- preuroporphyrinogen → uroporphyrinogen-I + H2O in the cytosol. rxn02265, no gene assigned.
- uroporphyrinogen-I + 4 H+ → coproporphyrinogen I + 4 CO2 in the cytosol. Uroporphyrinogen I carboxy-lyase, encoded by (P_littoralis_Contig71_66_1) or (P_littoralis_Contig71_53_8) or (P_littoralis_Contig22_68_2) or (P_littoralis_Contig223_19_2).
- Cu+ [cytosol] + ATP [cytosol] + H2O [cytosol] → Cu+ [extracellular] + ADP [cytosol] + phosphate [cytosol] + H+ [cytosol]. RXN-14455, encoded by (P_littoralis_Contig301_48_2) or (P_littoralis_Contig751_11_6) or (P_littoralis_Contig187_10_1) or (P_littoralis_Contig858_1_1).
- aldehydo-D-xylose ⇌ D-xylopyranose in the cytosol. RXN-14503, no gene assigned.
- D-xylopyranose + NADP+ ⇌ D-xylono-1,5-lactone + NADPH + H+ in the cytosol. D-xylose:NADP+ 1-oxidoreductase, encoded by (P_littoralis_Contig43_134_2) or (P_littoralis_Contig23_205_4) or (P_littoralis_Contig53_106_1).
- D-Xylf ⇌ D-xylopyranose in the cytosol. RXN-22817, no gene assigned.
- S-adenosyl-L-methionine + adenine2142 in 25S rRNA → N1-methyladenine2142 in 25S rRNA + S-adenosyl-L-homocysteine + H+ in the cytosol. RXN-14549, encoded by P_littoralis_Contig57_157_1.
- S-adenosyl-L-methionine + adenine645 in 25S rRNA → N1-methyladenine645 in 25S rRNA + S-adenosyl-L-homocysteine + H+ in the cytosol. RXN-14550, encoded by P_littoralis_Contig175_88_1.
- propionamide + H2O → propanoate + ammonium in the cytosol. RXN-14727, encoded by (P_littoralis_Contig450_55_1) or (P_littoralis_Contig200_106_1) or (P_littoralis_Contig7_286_3).
- H2O + acetamide → acetate + ammonium in the cytosol. Acetamide amidohydrolase, encoded by (P_littoralis_Contig450_55_1) or (P_littoralis_Contig200_106_1) or (P_littoralis_Contig7_286_3).
- testosterone + 3 a reduced [NADPH-hemoprotein reductase] + 3 dioxygen → 17β-estradiol + 3 an oxidized [NADPH-hemoprotein reductase] + 4 H2O + formate + H+ in the cytosol. RXN-14744, encoded by P_littoralis_Contig107_49_7.
- androstenedione + 3 a reduced [NADPH-hemoprotein reductase] + 3 dioxygen → H+ + estrone + 3 an oxidized [NADPH-hemoprotein reductase] + 4 H2O + formate in the cytosol. RXN-14746, encoded by P_littoralis_Contig107_49_7.
- α-D-ribofuranose ⇌ β-D-ribofuranose in the cytosol. RXN-14904, no gene assigned.
- β-D-ribofuranose ⇌ aldehydo-D-ribose in the cytosol. ribose pyranase, no gene assigned.
- aldehydo-D-ribose ⇌ D-ribopyranose in the cytosol. RXN-14883, no gene assigned.
- ATP + a [protein]-L-threonine → ADP + a [protein] L-threonine phosphate + H+ in the cytosol. RXN-14906, encoded by (P_littoralis_Contig275_48_3) or (P_littoralis_Contig47_43_2) or (P_littoralis_Contig177_35_2) or (P_littoralis_Contig87_8_1) or (P_littoralis_Contig180_61_1) or (P_littoralis_Contig432_5_1) or (P_littoralis_Contig304_38_1) or (P_littoralis_Contig447_22_2) or (P_littoralis_Contig6_240_1) or (P_littoralis_Contig429_6_1) or (P_littoralis_Contig233_31_1) or (P_littoralis_Contig58_155_2 and P_littoralis_Contig58_158_7) or (P_littoralis_Contig102_81_4) or (P_littoralis_Contig2_75_1) or (P_littoralis_Contig365_19_2) or (P_littoralis_Contig110_83_1 and P_littoralis_Contig252_33_1) or (P_littoralis_Contig275_48_3 and P_littoralis_Contig2_75_1) or (P_littoralis_Contig10_282_2) or (P_littoralis_Contig12_17_1) or (P_littoralis_Contig153_32_1 and P_littoralis_Contig26_132_1) or (P_littoralis_Contig102_36_6) or (P_littoralis_Contig81_52_1) or (P_littoralis_Contig346_36_3) or (P_littoralis_Contig197_43_2) or (P_littoralis_Contig361_50_2) or (P_littoralis_Contig5_236_2).
- S-adenosyl-L-methionine + a [release factor]-L-glutamine → a [release factor]-N5-methyl-L-glutamine + S-adenosyl-L-homocysteine + H+ in the cytosol. RXN0-1241, encoded by (P_littoralis_Contig109_50_1) or (P_littoralis_Contig570_1_1) or (P_littoralis_Contig74_80_1) or (P_littoralis_Contig486_5_1).
- a D-aminoacyl-[tRNA] + H2O → a D-amino acid + an uncharged tRNA + H+ in the cytosol. D-aminoacyl-tRNA deacylase, encoded by P_littoralis_Contig247_24_2.
- S-adenosyl-L-methionine + an N-terminal-(A/S/P)PK-[protein] → S-adenosyl-L-homocysteine + an N-terminal-N-methyl-(A/S/P)PK-[protein] + H+ in the cytosol. RXN-15120, encoded by P_littoralis_Contig21_121_2.
- S-adenosyl-L-methionine + 2,7-dihydroxy-5-methyl-1-naphthoate → S-adenosyl-L-homocysteine + 2-hydroxy-7-methoxy-5-methyl-1-naphthoate + H+ in the cytosol. RXN-15306, encoded by (P_littoralis_Contig2_174_2) or (P_littoralis_Contig992_3_1).
- α-D-glucose 6-phosphate + H2O → α-D-glucopyranose + phosphate in the cytosol. alpha-D-Glucose 6-phosphate phosphohydrolase, encoded by P_littoralis_Contig83_35_1.
- a long-linear α-D-glucan + α-D-glucopyranose ⇌ 2 a short 1,4-α-D-glucan in the cytosol. (1->4)-alpha-D-glucan:(1->4)-alpha-D-glucan 4-alpha-D-glycosyltransferase, encoded by P_littoralis_Contig14_133_42.
- an [E1 ubiquitin-activating enzyme]-S-ubiquitinyl-L-cysteine + an N-terminal amino acyl-[protein] → an N-terminal-monoubiquitinyl-[protein] + an [E1 ubiquitin-activating enzyme]-L-cysteine + H+ in the cytosol. RXN-15565, encoded by (P_littoralis_Contig25_76_1 and P_littoralis_Contig74_80_1) or (P_littoralis_Contig74_80_1) or (P_littoralis_Contig25_76_1) or (P_littoralis_Contig9_216_1) or (P_littoralis_Contig9_216_1 and P_littoralis_Contig84_39_9).
- an [E1 ubiquitin-activating enzyme]-S-ubiquitinyl-L-cysteine + a [protein]-L-lysine ⇌ an [E1 ubiquitin-activating enzyme]-L-cysteine + H+ + a [protein]-N6-monoubiquitinyl-L-lysine in the cytosol. RXN-16302, encoded by (P_littoralis_Contig290_29_8) or (P_littoralis_Contig948_3_6) or (P_littoralis_Contig101_74_4).
- a [protein]-N6-monoubiquitinyl-L-lysine + H2O → a [protein]-L-lysine + a [ubiquitin] C-terminal glycine in the cytosol. isopeptidase, encoded by (P_littoralis_Contig1041_1_3) or (P_littoralis_Contig870_3_47) or (P_littoralis_Contig19_112_4 and P_littoralis_Contig1609_1_1) or (P_littoralis_Contig90_103_3 and P_littoralis_Contig90_81_1) or (P_littoralis_Contig702_18_1) or (P_littoralis_Contig28_128_57) or (P_littoralis_Contig106_10_1) or (P_littoralis_Contig81_13_7) or (P_littoralis_Contig305_66_3) or (P_littoralis_Contig304_55_1 and P_littoralis_Contig304_53_1) or (P_littoralis_Contig63_114_1 and P_littoralis_Contig63_117_1) or (P_littoralis_Contig292_46_2) or (P_littoralis_Contig330_21_3) or (P_littoralis_Contig79_105_1) or (P_littoralis_Contig408_9_11) or (P_littoralis_Contig16_134_2) or (P_littoralis_Contig42_151_7) or (P_littoralis_Contig100_57_4) or (P_littoralis_Contig259_17_1) or (P_littoralis_Contig69_10_1) or (P_littoralis_Contig190_126_1) or (P_littoralis_Contig924_10_10) or (P_littoralis_Contig46_111_1) or (P_littoralis_Contig766_19_1) or (P_littoralis_Contig201_21_1) or (P_littoralis_Contig528_3_4) or (P_littoralis_Contig8_106_6) or (P_littoralis_Contig46_11_2) or (P_littoralis_Contig62_32_2) or (P_littoralis_Contig128_56_5) or (P_littoralis_Contig25_154_2) or (P_littoralis_Contig94_96_1) or (P_littoralis_Contig448_4_1) or (P_littoralis_Contig263_67_5) or (P_littoralis_Contig214_94_1) or (P_littoralis_Contig548_38_7) or (P_littoralis_Contig467_6_4) or (P_littoralis_Contig111_16_1) or (P_littoralis_Contig101_72_70) or (P_littoralis_Contig6_248_3) or (P_littoralis_Contig17_40_2) or (P_littoralis_Contig214_108_1) or (P_littoralis_Contig477_36_1) or (P_littoralis_Contig434_12_1) or (P_littoralis_Contig245_51_3) or (P_littoralis_Contig485_51_3) or (P_littoralis_Contig321_69_2) or (P_littoralis_Contig9_19_56) or (P_littoralis_Contig766_27_1) or (P_littoralis_Contig824_3_10) or (P_littoralis_Contig827_22_1) or (P_littoralis_Contig19_112_4) or (P_littoralis_Contig25_129_1) or (P_littoralis_Contig250_20_2) or (P_littoralis_Contig63_114_1) or (P_littoralis_Contig315_18_2) or (P_littoralis_Contig310_65_259) or (P_littoralis_Contig20_91_5) or (P_littoralis_Contig164_74_1) or (P_littoralis_Contig218_47_3) or (P_littoralis_Contig62_50_20) or (P_littoralis_Contig66_149_2) or (P_littoralis_Contig377_4_1) or (P_littoralis_Contig827_22_1 and P_littoralis_Contig827_22_2 and P_littoralis_Contig1254_11_1) or (P_littoralis_Contig377_2_1) or (P_littoralis_Contig2_346_1) or (P_littoralis_Contig108_48_5) or (P_littoralis_Contig448_32_2 and P_littoralis_Contig448_35_1) or (P_littoralis_Contig70_41_2) or (P_littoralis_Contig304_53_1) or (P_littoralis_Contig304_55_1) or (P_littoralis_Contig70_104_2) or (P_littoralis_Contig197_4_3) or (P_littoralis_Contig8_258_45) or (P_littoralis_Contig28_229_1) or (P_littoralis_Contig687_34_1 and P_littoralis_Contig687_27_2) or (P_littoralis_Contig367_30_17) or (P_littoralis_Contig434_13_1) or (P_littoralis_Contig57_2_1 and P_littoralis_Contig196_96_1) or (P_littoralis_Contig63_107_2) or (P_littoralis_Contig322_47_1) or (P_littoralis_Contig205_6_2) or (P_littoralis_Contig325_16_326) or (P_littoralis_Contig172_2_1) or (P_littoralis_Contig809_26_1) or (P_littoralis_Contig126_85_1) or (P_littoralis_Contig22_18_2) or (P_littoralis_Contig441_59_1) or (P_littoralis_Contig448_8_3) or (P_littoralis_Contig51_110_3) or (P_littoralis_Contig294_45_2).